A KEGG organism pathway
Organism: Lactobacillus crispatus (Prokaryotes > Bacteria > Bacilli > Lactobacillus)
The steps and any description are KEGG's general ones. This genome's genes are matched to them by orthology.

## Reaction sequence 1
1) Acetyl-CoA <=> Acetyl phosphate. Acetyl-CoA + Orthophosphate <=> CoA + Acetyl phosphate (R00230, EC 2.3.1.8). Catalysed by phosphate acetyltransferase: pta (LCRIS_00713).
2) Acetyl phosphate <=> Acetate. ATP + Acetate <=> ADP + Acetyl phosphate (R00315, EC 2.7.2.1). Catalysed by acetate kinase: ackA1 (LCRIS_00746), ackA2 (LCRIS_01389), ackA3 (LCRIS_01899).

This pathway is Taurine and hypotaurine metabolism - Lactobacillus crispatus.
KEGG pathway lcr00430
Class: Metabolism > Metabolism of other amino acids

## Modules complete in this genome
* Phosphate acetyltransferase-acetate kinase pathway, acetyl-CoA => acetate (M00579)
